Membrane Lipid Metabolism in Acetobacter pasteurianus subsp ascendens LMG 1590
Subsystem of EMBL GEMs Acetobacter pasteurianus subsp ascendens LMG 1590, a genome-scale metabolic model of Acetobacter pasteurianus subsp ascendens LMG 1590. It holds 25 reactions and 11 genes.
The model file names no subsystems; reactions are grouped by the subsystem or pathway that their identifiers have in BiGG, VMH, KEGG or MetaCyc, so a group may be only a fragment of its pathway.

1. Acetyl-CoA C-acyltransferase (butanoyl-CoA) (r) (ACACT2r), EC 2.3.1.9
   Acetyl-CoA + Butanoyl-CoA <-> 3-Oxohexanoyl-CoA + CoA  (cytosol)

2. 3-hydroxyacyl-CoA dehydrogenase (3-oxohexanoyl-CoA) (HACD2), EC 1.1.1.35
   3-Oxohexanoyl-CoA + H+ + NADH <-> (S)-3-Hydroxyhexanoyl-CoA + NAD+  (cytosol)

3. 3-hydroxyacyl-CoA dehydrogenase (3-oxohexanoyl-CoA) (HACD2i), EC 1.1.1.35
   (S)-3-Hydroxyhexanoyl-CoA + NAD+ -> 3-Oxohexanoyl-CoA + H+ + NADH  (cytosol)
   Genes: WP_082246855.1

4. Acetyl-CoA C-acyltransferase (dodecanoyl-CoA) (r) (ACACT6r), EC 2.3.1.9
   Acetyl-CoA + Dodecanoyl-CoA (n-C12:0CoA) <-> 3-Oxotetradecanoyl-CoA + CoA  (cytosol)

5. Acetyl-CoA carboxylase (ACCOAC), EC 6.4.1.2
   Acetyl-CoA + ATP + Bicarbonate -> ADP + H+ + Malonyl-CoA + Phosphate  (cytosol)
   Genes: WP_019088620.1 and WP_019088621.1 and WP_019089679.1 and WP_070323894.1

6. Malonyl-CoA-ACP transacylase (MCOATA), EC 2.3.1.86
   Acyl carrier protein + Malonyl-CoA <-> CoA + Malonyl-[acyl-carrier protein]  (cytosol)
   Genes: WP_070324168.1 or (FCN51_RS13470 and WP_070324168.1)

7. Beta-ketoacyl-ACP synthase (KAS14), EC 2.3.1.86
   Acetyl-ACP + H+ + Malonyl-[acyl-carrier protein] -> Acyl carrier protein + Acetoacetyl-ACP + CO2  (cytosol)
   Genes: WP_080585987.1

8. Acetyl-CoA ACP transacylase (ACOATA), EC 2.3.1.86
   Acyl carrier protein + Acetyl-CoA <-> Acetyl-ACP + CoA  (cytosol)
   Genes: WP_070323317.1 or WP_080585987.1 or (FCN51_RS13470 and WP_070323317.1)

9. Beta-ketoacyl-ACP synthase (2) (KAS15), EC 2.3.1.180
   Acetyl-CoA + H+ + Malonyl-[acyl-carrier protein] -> Acetoacetyl-ACP + CO2 + CoA  (cytosol)
   Genes: WP_070323317.1 or WP_080585987.1

10. 3-hydroxy-myristoyl-ACP synthesis (KAS16)
   Dodecanoyl-ACP (n-C12:0ACP) + 2 H+ + Malonyl-[acyl-carrier protein] + NADPH -> (R)-3-Hydroxytetradecanoyl-[acyl-carrier protein] + Acyl carrier protein + CO2 + NADP+  (cytosol)
   Genes: WP_070322997.1 and WP_080585987.1

11. Malonyl-ACP decarboxylase (MACPD), EC 4.1.1.87
   H+ + Malonyl-[acyl-carrier protein] -> Acetyl-ACP + CO2  (cytosol)
   Genes: WP_080585987.1

12. Acyl-CoA dehydrogenase (hexanoyl-CoA) (ACOAD2f), EC 1.3.99.3
   FAD + Hexanoyl-CoA (n-C6:0CoA) <-> FADH2 + Trans-Hex-2-enoyl-CoA  (cytosol)

13. 3-cis-2-trans-enoyl-CoA isomerase (CTECOAI6), EC 5.3.3.8
   Tetradecenoyl-CoA (n-C14:1CoA) <-> Trans-Tetradec-2-enoyl-CoA  (cytosol)

14. 3-hydroxyacyl-CoA dehydratase (3-hydroxytetradecanoyl-CoA) (ECOAH6), EC 4.2.1.74
   (S)-3-Hydroxytetradecanoyl-CoA <-> H2O + Trans-Tetradec-2-enoyl-CoA  (cytosol)

15. 3-hydroxyacyl-CoA dehydrogenase (3-oxotetradecanoyl-CoA) (HACD6i), EC 1.1.1.35
   (S)-3-Hydroxytetradecanoyl-CoA + NAD+ -> 3-Oxotetradecanoyl-CoA + H+ + NADH  (cytosol)
   Genes: WP_082246855.1

16. CDP-Diacylglycerol pyrophostatase (Ecoli) (CDAPPA_EC)
   H2O + 0.02 CDPdiacylglycerol (E coli) -> CMP + 2 H+ + 0.02 Phosphatidate (E.coli)  (cytosol)

17. CDP-Diacylglycerol synthetase (Ecoli) (DASYN_EC)
   CTP + H+ + 0.02 Phosphatidate (E.coli) <-> Diphosphate + 0.02 CDPdiacylglycerol (E coli)  (cytosol)
   Genes: WP_070322712.1

18. 3-hydroxyacyl-CoA dehydrogenase (acetoacetyl-CoA) (HACD1), EC 1.1.1.35
   Acetoacetyl-CoA + H+ + NADH <-> (S)-3-Hydroxybutanoyl-CoA + NAD+  (cytosol)

19. 3-hydroxyacyl-CoA dehydrogenase (acetoacetyl-CoA) (HACD1i), EC 1.1.1.35
   (S)-3-Hydroxybutanoyl-CoA + NAD+ -> Acetoacetyl-CoA + H+ + NADH  (cytosol)
   Genes: WP_082246855.1

20. 3-hydroxyacyl-CoA dehydrogenase (3-oxooctanoyl-CoA) (HACD3), EC 1.1.1.35
   3-Oxooctanoyl-CoA + H+ + NADH <-> (S)-3-Hydroxyoctanoyl-CoA + NAD+  (cytosol)

21. 3-hydroxyacyl-CoA dehydrogenase (3-oxooctanoyl-CoA) (HACD3i), EC 1.1.1.35
   (S)-3-Hydroxyoctanoyl-CoA + NAD+ -> 3-Oxooctanoyl-CoA + H+ + NADH  (cytosol)
   Genes: WP_082246855.1

22. 3-hydroxyacyl-CoA dehydrogenase (3-oxododecanoyl-CoA) (HACD5), EC 1.1.1.35
   3-Oxododecanoyl-CoA + H+ + NADH <-> (S)-3-Hydroxydodecanoyl-CoA + NAD+  (cytosol)

23. 3-hydroxyacyl-CoA dehydrogenase (3-oxododecanoyl-CoA) (HACD5i), EC 1.1.1.35
   (S)-3-Hydroxydodecanoyl-CoA + NAD+ -> 3-Oxododecanoyl-CoA + H+ + NADH  (cytosol)
   Genes: WP_082246855.1

24. 3-hydroxyacyl-CoA dehydrogenase (3-oxohexadecanoyl-CoA) (HACD7), EC 1.1.1.35
   3-Oxohexadecanoyl-CoA + H+ + NADH <-> (S)-3-Hydroxyhexadecanoyl-CoA + NAD+  (cytosol)

25. 3-hydroxyacyl-CoA dehydrogenase (3-oxohexadecanoyl-CoA) (HACD7i), EC 1.1.1.35
   (S)-3-Hydroxyhexadecanoyl-CoA + NAD+ -> 3-Oxohexadecanoyl-CoA + H+ + NADH  (cytosol)
   Genes: WP_082246855.1